EMBL GEMs Desulfobulbus japonicus DSM 18378: Membrane Metabolism
Organism: Desulfobulbus japonicus DSM 18378
11 reactions and 2 genes.
The model file names no subsystems; reactions are grouped by the subsystem or pathway that their identifiers have in BiGG, VMH, KEGG or MetaCyc, so a group may be only a fragment of its pathway.

1. FASm220
   3 H+ + (S)-Methylmalonyl-CoA + 2 NADPH + Arachidic acid => CO2 + CoA + H2O + 2 NADP+ + Methyl behenic acid  (cytosol)
   Genes: WP_028579921.1

2. FASm240
   3 H+ + (S)-Methylmalonyl-CoA + 2 NADPH + Methyl behenic acid => CO2 + CoA + H2O + 2 NADP+ + Dimethyl lignoceric acid  (cytosol)
   Genes: WP_028579921.1

3. FASm260
   3 H+ + (S)-Methylmalonyl-CoA + 2 NADPH + Dimethyl lignoceric acid => CO2 + CoA + H2O + 2 NADP+ + Tri-methyl hexacosanoate  (cytosol)
   Genes: WP_028579921.1

4. FASm280
   3 H+ + (S)-Methylmalonyl-CoA + 2 NADPH + Tri-methyl hexacosanoate => CO2 + CoA + H2O + 2 NADP+ + Tetra-methyl octacosanoate  (cytosol)
   Genes: WP_028579921.1

5. PDIMAS
   2 H+ + 2 Tetra-methyl octacosanoate + Phthiocerol A => 2 H2O + Phthiocerol dimycocerosate A (Mtb)  (cytosol)
   Genes: WP_084813479.1

6. GGLUCT2
   5 L Glutamyl L alanine => L-Alanine + 5-Oxoproline  (cytosol)

7. ARACHTA
   Acyl carrier protein + Arachidyl coenzyme A <=> CoA + Eicosanoyl-ACP (n-C20:0)  (cytosol)

8. PREPTHS
   14 H+ + 2 Malonyl-CoA + 2 (S)-Methylmalonyl-CoA + 10 NADPH + Eicosanoyl-ACP (n-C20:0) => 2 CO2 + 4 CoA + 5 H2O + 10 NADP+ + Phthiocerol precursor bound ACP  (cytosol)

9. PREPHACPH
   H2O + Phthiocerol precursor bound ACP => Acyl carrier protein + H+ + Phthiocerol precursor  (cytosol)

10. PHTHDLS
   H+ + Phthiocerol precursor => CO2 + Phthiodolone  (cytosol)

11. PHTHS
   S-Adenosyl-L-methionine + NADPH + Phthiodolone => S-Adenosyl-L-homocysteine + NADP+ + Phthiocerol A  (cytosol)

Genes: WP_028579921.1, WP_084813479.1